Formaldehyde degradation in Aspergillus ibericus CBS 121593

Class: One-carbon metabolism. Proteins placed by automatic annotation (unreviewed entries).

Sub-pathway: formate from formaldehyde (glutathione route)
Step 1 of 3: S-(hydroxymethyl)glutathione synthase (EC 4.4.1.22). Genes: BO80DRAFT_428820 (A0A395GMT9)
  S-(hydroxymethyl)glutathione = glutathione + formaldehyde [RHEA:22488]
